Organism: Streptomyces diacarni. Proteins placed by automatic annotation (unreviewed entries).

Sub-pathway: phenylpyruvate from prephenate
Step 1 of 1: prephenate dehydratase (EC 4.2.1.51). Genes: DTL70_32660 (A0A367E9L3)
  prephenate + H(+) = 3-phenylpyruvate + CO2 + H2O [RHEA:21648]

Pathway: L-phenylalanine biosynthesis (amino-acid biosynthesis) in Streptomyces diacarni.
